Teichoic acid biosynthesis - Winogradskyella sp. PG-2
KEGG pathway win00552
Organism: Winogradskyella sp. PG-2 (Prokaryotes > Bacteria > Bacteroidota > Winogradskyella)
Genes are placed on KEGG's reference pathway by orthology. The organism may not use every step.
Class: Metabolism > Glycan biosynthesis and metabolism

[Reactions]
di-trans,poly-cis-Undecaprenyl diphosphate => di-trans,poly-cis-Undecaprenyl phosphate. di-trans,poly-cis-Undecaprenyl diphosphate + H2O <=> di-trans,poly-cis-Undecaprenyl phosphate + Orthophosphate (R05627, EC 3.6.1.27). Catalysed by undecaprenyl-diphosphatase: WPG_1655; undecaprenyl-diphosphatase: WPG_0215.
UDP-N-acetyl-D-glucosamine + di-trans,poly-cis-Undecaprenyl phosphate => N-Acetyl-alpha-D-glucosaminyl-diphospho-ditrans,octacis-undecaprenol. UDP-N-acetyl-D-glucosamine + di-trans,poly-cis-Undecaprenyl phosphate <=> N-Acetyl-alpha-D-glucosaminyl-diphospho-ditrans,octacis-undecaprenol + UMP (R12859, EC 2.7.8.33). Catalysed by UDP-GlcNAc:undecaprenyl-phosphate/decaprenyl-phosphate GlcNAc-1-phosphate transferase: WPG_1976, WPG_0833.
